Asparagine biosynthesis in Fuerstiella marisgermanici NH11

Genome GCF_001983935.1 (Planctomycetota); 1 of 2 orthologous groups present.

- AsnB, Asparagine synthetase B (glutamine-hydrolyzing) (COG0367; EC 6.3.5.4): Fuma_RS15865 (WP_077024989.1, 646 aa), Fuma_RS16690 (WP_077028352.1, 652 aa), Fuma_RS25585 (WP_077026620.1, 615 aa), Fuma_RS32510 (WP_077027781.1, 442 aa)
Not found in this genome: AsnA (COG2502)
